A KEGG organism pathway
Organism: Enterobacter roggenkampii DSM 16690 (Prokaryotes > Bacteria > Enterobacteria > Enterobacter)
Projected from a reference pathway through KEGG orthologs, so not all of it need apply to this organism.

Genes:
  BFV67_17420: DNA mismatch repair protein MutS [K03555]
  BFV67_02045: DNA mismatch repair protein MutL [K03572]
  BFV67_17800: DNA mismatch repair endonuclease MutH [K03573]
  BFV67_21225: DNA helicase II [K03657; EC 5.6.2.4]
  BFV67_14045: exodeoxyribonuclease I [K01141; EC 3.1.11.1]
  BFV67_16285: exodeoxyribonuclease VII large subunit [K03601; EC 3.1.11.6]
  BFV67_04620: exodeoxyribonuclease VII small subunit [K03602; EC 3.1.11.6]
  BFV67_13265: exodeoxyribonuclease X [K10857; EC 3.1.11.-]
  BFV67_18000: single-stranded-DNA-specific exonuclease RecJ [K07462; EC 3.1.-.-]
  BFV67_01545: ssDNA-binding protein [K03111]
  BFV67_22635: single-stranded DNA-binding protein [K03111]
  BFV67_03930: DNA polymerase III subunit alpha [K02337; EC 2.7.7.7]
  BFV67_00010: DNA polymerase III subunit beta [K02338; EC 2.7.7.7]
  BFV67_04925: DNA polymerase III subunit gamma/tau [K02343; EC 2.7.7.7]
  BFV67_05755: DNA polymerase III subunit delta [K02340; EC 2.7.7.7]
  BFV67_08160: DNA polymerase III subunit delta' [K02341; EC 2.7.7.7]
  BFV67_04090: DNA polymerase III subunit epsilon [K02342; EC 2.7.7.7]
  BFV67_13255: DNA polymerase III subunit theta [K02345; EC 2.7.7.7]
  BFV67_19625: DNA polymerase III subunit chi [K02339; EC 2.7.7.7]
  BFV67_03005: DNA polymerase III subunit psi [K02344; EC 2.7.7.7]
  BFV67_00420: DNA ligase B [K01972; EC 6.5.1.2]
  ligA (BFV67_15910): DNA ligase (NAD(+)) LigA [K01972; EC 6.5.1.2]
  BFV67_20425: DNA adenine methylase [K06223; EC 2.1.1.72]

The pathway described above: Mismatch repair - Enterobacter roggenkampii DSM 16690
KEGG pathway ern03430
Class: Genetic Information Processing > Replication and repair

DNA mismatch repair (MMR) is a highly conserved biological pathway that plays a key role in maintaining genomic stability. MMR corrects DNA mismatches generated during DNA replication, thereby preventing mutations from becoming permanent in dividing cells. MMR also suppresses homologous recombination and was recently shown to play a role in DNA damage signaling. Defects in MMR are associated with genome-wide instability, predisposition to certain types of cancer including HNPCC, resistance to certain chemotherapeutic agents, and abnormalities in meiosis and sterility in mammalian systems. The Escherichia coli MMR pathway has been extensively studied and is well characterized. In E. coli, the mismatch-activated MutS-MutL-ATP complex licenses MutH to incise the nearest unmethylated GATC sequence. UvrD and an exonuclease generate a gap. This gap is filled by pol III and DNA ligase. The GATC sites are then methylated by Dam. Several human MMR proteins have been identified based on their homology to E. coli MMR proteins. These include human homologs of MutS and MutL. Although E. coli MutS and MutL proteins are homodimers, human MutS and MutL homologs are heterodimers. The role of hemimethylated dGATC sites as a signal for strand discrimination is not conserved from E. coli to human. Human MMR is presumed to be nick-directed in vivo, and is thought to discriminate daughter and template strands using a strand-specific nick.
